Organism: Thyridium curvatum. Proteins placed by automatic annotation (unreviewed entries).

Sub-pathway: L-glutamate from L-proline
Step 2 of 2: L-glutamate gamma-semialdehyde dehydrogenase (EC 1.2.1.88). Genes: E0L32_000800 (A0A507AYA1), E0L32_003646 (A0A507B0V3)
  L-glutamate 5-semialdehyde + NAD(+) + H2O = L-glutamate + NADH + 2 H(+) [RHEA:30235]

Pathway: L-proline degradation into L-glutamate (amino-acid degradation) in Thyridium curvatum.
